Pathway: O-Antigen repeat unit biosynthesis - Shewanella livingstonensis
KEGG pathway slj00542
Organism: Shewanella livingstonensis (Prokaryotes > Bacteria > other Gammaproteobacteria > Shewanella)
The steps and any description are KEGG's general ones. This genome's genes are matched to them by orthology.
Class: Metabolism > Glycan biosynthesis and metabolism

[Genes]
- wecA (EGC82_16295): undecaprenyl-phosphate alpha-N-acetylglucosaminyl 1-phosphate transferase [K02851; EC 2.7.8.33, 2.7.8.35]
- wecA (EGC82_16300): undecaprenyl-phosphate alpha-N-acetylglucosaminyl 1-phosphate transferase [K02851; EC 2.7.8.33, 2.7.8.35]
